Organism: Falsiruegeria mediterranea M17. Proteins placed by automatic annotation (unreviewed entries).

Sub-pathway: L-homocysteine from O-succinyl-L-homoserine
Step 1 of 1. Genes: metZ (TRM7615_00963, A0A2R8C4V4)
  O-succinyl-L-homoserine + hydrogen sulfide = L-homocysteine + succinate [RHEA:27826]

Sub-pathway: L-homoserine from L-aspartate
Step 1 of 3: aspartate kinase (EC 2.7.2.4). Genes: lysC (TRM7615_03784, A0A2R8CCU4)
  L-aspartate + ATP = 4-phospho-L-aspartate + ADP [RHEA:23776]
Step 2 of 3: aspartate-semialdehyde dehydrogenase (EC 1.2.1.11). Genes: asd2 (TRM7615_00252, A0A2R8C367)
  L-aspartate 4-semialdehyde + phosphate + NADP(+) = 4-phospho-L-aspartate + NADPH + H(+) [RHEA:24284]

Sub-pathway: O-acetyl-L-homoserine from L-homoserine
Step 1 of 1: homoserine O-acetyltransferase (EC 2.3.1.31). Genes: metA (TRM7615_03305, A0A2R8CBJ1)
  L-homoserine + acetyl-CoA = O-acetyl-L-homoserine + CoA [RHEA:13701]

Not placed at a step:
Other members. Genes: hom (TRM7615_04359, A0A2R8CEE9)

Pathway: L-methionine biosynthesis via de novo pathway (amino-acid biosynthesis) in Falsiruegeria mediterranea M17.
